Organism: Pandoraea pnomenusa 3kgm, genome GCF_000590495.2 (Betaproteobacteria); 2 of 2 orthologous groups of one pathway present.

- AdhE, Succinate-semialdehyde dehydrogenase (COG1012; EC 1.2.1.16): U875_RS00115 (WP_023593806.1, 491 aa), U875_RS01000 (WP_023593967.1, 506 aa), U875_RS01385 (WP_023594041.1, 564 aa), U875_RS01865 (WP_023594123.1, 503 aa), U875_RS02955 (WP_023594332.1, 499 aa), U875_RS03595 (WP_023594455.1, 524 aa), U875_RS05210 (WP_023594772.1, 509 aa), U875_RS06320 (WP_023594984.1, 482 aa), U875_RS06620 (WP_024788713.1, 528 aa), U875_RS06700 (WP_023595058.1, 504 aa), U875_RS06790 (WP_023595076.1, 490 aa), U875_RS07570 (WP_023595227.1, 498 aa), U875_RS07955 (WP_023595296.1, 503 aa), U875_RS07990 (WP_023595303.1, 491 aa), U875_RS08005 (WP_023595306.1, 490 aa), U875_RS10525 (WP_023595812.1, 493 aa), U875_RS11160 (WP_023595945.1, 484 aa), U875_RS12315 (WP_023596171.1, 477 aa), U875_RS16990 (WP_023597095.1, 491 aa), U875_RS17585 (WP_023597206.1, 498 aa), U875_RS17860 (WP_023597257.1, 499 aa), U875_RS18015 (WP_023597288.1, 490 aa), U875_RS18155 (WP_023597316.1, 483 aa), U875_RS19465 (WP_023597564.1, 481 aa), U875_RS20100 (WP_023597692.1, 499 aa), U875_RS20110 (WP_023597694.1, 484 aa), U875_RS20255 (WP_023597723.1, 484 aa), U875_RS21700 (WP_024788411.1, 502 aa), U875_RS22010 (WP_023598066.1, 489 aa), U875_RS22120 (WP_023598089.1, 491 aa), U875_RS23265 (WP_023598312.1, 502 aa)
- PutA, Proline dehydrogenase (COG0506; EC 1.5.5.2): U875_RS23800 (WP_023598415.1, 1304 aa)

Pathway or system: Proline degradation.
